Organism: Gluconacetobacter asukensis. Proteins placed by automatic annotation (unreviewed entries).

Sub-pathway: L-isoleucine from 2-oxobutanoate
Step 1 of 4: acetolactate synthase (EC 2.2.1.6). Genes: ilvB (HLH35_18550, A0A7W4P1L9), ilvN (HLH35_18555, A0A7W4P3J0)
  2 pyruvate + H(+) = (2S)-2-acetolactate + CO2 [RHEA:25249]
Step 2 of 4: ketol-acid reductoisomerase (NADP(+)) (EC 1.1.1.86); ketol-acid reductoisomerase [NAD(P)(+)] (EC 1.1.1.383). Genes: ilvC (HLH35_18560, A0A7W4P1T3)
  (2R)-2,3-dihydroxy-3-methylbutanoate + NADP(+) = (2S)-2-acetolactate + NADPH + H(+) [RHEA:22068]
  (2R,3R)-2,3-dihydroxy-3-methylpentanoate + NADP(+) = (S)-2-ethyl-2-hydroxy-3-oxobutanoate + NADPH + H(+) [RHEA:13493]
Step 3 of 4: dihydroxy-acid dehydratase (EC 4.2.1.9). Genes: ilvD (HLH35_15220, A0A7W4J2E1)
  (2R,3R)-2,3-dihydroxy-3-methylpentanoate = (S)-3-methyl-2-oxopentanoate + H2O [RHEA:27694]
  (2R)-2,3-dihydroxy-3-methylbutanoate = 3-methyl-2-oxobutanoate + H2O [RHEA:24809]
Step 4 of 4: branched-chain-amino-acid transaminase (EC 2.6.1.42). Genes: HLH35_08650 (A0A7W4J021)
  L-leucine + 2-oxoglutarate = 4-methyl-2-oxopentanoate + L-glutamate [RHEA:18321]
  L-valine + 2-oxoglutarate = 3-methyl-2-oxobutanoate + L-glutamate [RHEA:24813]
  L-isoleucine + 2-oxoglutarate = (S)-3-methyl-2-oxopentanoate + L-glutamate [RHEA:24801]

Pathway: L-isoleucine biosynthesis (amino-acid biosynthesis) in Gluconacetobacter asukensis.
